Carbamoyl phosphate degradation in Lachnoanaerobaculum saburreum

Class: Metabolic intermediate metabolism. Proteins placed by automatic annotation (unreviewed entries).

Sub-pathway: CO(2) and NH(3) from carbamoyl phosphate
Step 1 of 1: carbamate kinase (EC 2.7.2.2). Genes: HMPREF1866_02898 (A0A133ZAW0)
  hydrogencarbonate + NH4(+) + ATP = carbamoyl phosphate + ADP + H2O + H(+) [RHEA:10152]
